Myo-inositol degradation into D-glucuronate in Salarias fasciatus

Class: Polyol metabolism. Proteins placed by automatic annotation (unreviewed entries).

Sub-pathway: D-glucuronate from myo-inositol
Step 1 of 1: inositol oxygenase (EC 1.13.99.1). Genes: miox (A0A672IK38)
  myo-inositol + O2 = D-glucuronate + H2O + H(+) [RHEA:23696]
